EMBL GEMs Pseudonocardia acaciae DSM 45401: Threonine and Lysine Metabolism
Organism: Pseudonocardia acaciae DSM 45401
14 reactions and 29 genes.
The model file names no subsystems; reactions are grouped by the subsystem or pathway that their identifiers have in BiGG, VMH, KEGG or MetaCyc, so a group may be only a fragment of its pathway.

- L-Aspartate + ATP <-> 4-Phospho-L-aspartate + ADP in the cytosol. Aspartate kinase (EC 2.7.2.4), encoded by WP_028925575.1 or WP_051581240.1.
- L-Aspartate 4-semialdehyde + Nicotinamide adenine dinucleotide phosphate + Phosphate <-> 4-Phospho-L-aspartate + H+ + Nicotinamide adenine dinucleotide phosphate - reduced in the cytosol. Aspartate-semialdehyde dehydrogenase (EC 1.2.1.11), encoded by WP_028925576.1.
- L-Allo-threonine + Nicotinamide adenine dinucleotide phosphate <-> L-2-Amino-3-oxobutanoate + H+ + Nicotinamide adenine dinucleotide phosphate - reduced in the cytosol. L-allo-threonine dehydrogenase (EC 1.1.1.381), encoded by WP_028921696.1 or WP_028924614.1 or WP_028925419.1.
- L-Homoserine + Nicotinamide adenine dinucleotide phosphate <-> L-Aspartate 4-semialdehyde + H+ + Nicotinamide adenine dinucleotide phosphate - reduced in the cytosol. Homoserine dehydrogenase (NADPH) (EC 1.1.1.3), encoded by WP_028926666.1.
- L-Aspartate 4-semialdehyde + Pyruvate -> 2,3-Dihydrodipicolinate + H+ + 2 H2O in the cytosol. Dihydrodipicolinate synthase, encoded by WP_028921346.1 or WP_028922704.1 or WP_028924547.1 or WP_051579500.1.
- 2,3-Dihydrodipicolinate + H+ + Nicotinamide adenine dinucleotide phosphate - reduced -> Nicotinamide adenine dinucleotide phosphate + 2,3,4,5-Tetrahydrodipicolinate in the cytosol. Dihydrodipicolinate reductase (NADPH) (EC 1.3.1.26), encoded by WP_084210934.1.
- H2O + Succinyl-CoA + 2,3,4,5-Tetrahydrodipicolinate -> Coenzyme A + N-Succinyl-2-L-amino-6-oxoheptanedioate in the cytosol. Tetrahydrodipicolinate succinylase (EC 2.3.1.117), encoded by WP_028923666.1.
- 2-Oxoglutarate + N-Succinyl-LL-2,6-diaminoheptanedioate <-> L-Glutamate + N-Succinyl-2-L-amino-6-oxoheptanedioate in the cytosol. Succinyldiaminopimelate transaminase (EC 2.6.1.17), encoded by WP_028923669.1.
- ATP + L-Homoserine -> ADP + H+ + O-Phospho-L-homoserine in the cytosol. Homoserine kinase (EC 2.7.1.39), encoded by WP_028926664.1.
- H2O + O-Phospho-L-homoserine -> Phosphate + L-Threonine in the cytosol. Threonine synthase (EC 4.2.3.1), encoded by WP_028923922.1 or WP_028926470.1 or WP_028926665.1.
- H2O + N-Succinyl-LL-2,6-diaminoheptanedioate -> LL-2,6-Diaminoheptanedioate + Succinate in the cytosol. Succinyl-diaminopimelate desuccinylase (EC 3.5.1.18), encoded by WP_028923661.1 or WP_028925732.1 or WP_028927101.1 or WP_051580580.1 or WP_051580738.1.
- LL-2,6-Diaminoheptanedioate <-> Meso-2,6-Diaminoheptanedioate in the cytosol. Diaminopimelate epimerase (EC 5.1.1.7), encoded by WP_084210848.1.
- Meso-2,6-Diaminoheptanedioate + H+ -> CO2 + L-Lysine in the cytosol. Diaminopimelate decarboxylase (EC 4.1.1.20), encoded by WP_028926667.1 or WP_028926818.1 or WP_028926909.1 or WP_084211287.1.
- H+ + L-Lysine -> 1,5-Diaminopentane + CO2 in the cytosol. Lysine decarboxylase (EC 4.1.1.18), encoded by WP_028922195.1.